NADH dehydrogenase in Spirochaeta africana DSM 8902

Genome GCF_000242595.2 (Spirochaetota); 2 of 15 orthologous groups present.

- NuoF, NADH:ubiquinone oxidoreductase, NADH-binding 51 kD subunit (chain F) (COG1894; EC 7.1.1.2): SPIAF_RS08655 (WP_014455791.1, 1063 aa), SPIAF_RS11930 (WP_014456421.1, 598 aa)
- NuoE, NADH:ubiquinone oxidoreductase 24 kD subunit (chain E) (COG1905; EC 7.1.1.2): SPIAF_RS08655 (WP_014455791.1, 1063 aa), SPIAF_RS08660 (WP_014455792.1, 193 aa), SPIAF_RS11915 (WP_014456418.1, 164 aa)
Not found in this genome: NuoB (COG0377), NuoD (COG0649), NuoK (COG0713), NuoA (COG0838), NuoJ (COG0839), NuoC (COG0852), NuoH (COG1005), NuoN (COG1007), NuoM (COG1008), NuoL (COG1009), NuoG (COG1034), NuoI (COG1143), NDUFA12 (COG3761)
